Proline biosynthesis in Aquisphaera giovannonii OJF2

Genome GCF_008087625.1 (Planctomycetota); 3 of 4 orthologous groups present.

- ProB, Glutamate 5-kinase (COG0263; EC 2.7.2.11): OJF2_RS10865 (WP_246196493.1, 407 aa)
  L-glutamate + ATP = L-glutamyl 5-phosphate + ADP
- ProA, Gamma-glutamyl phosphate reductase (COG0014; EC 1.2.1.41): OJF2_RS12780 (WP_148594067.1, 436 aa)
  L-glutamate 5-semialdehyde + phosphate + NADP(+) = L-glutamyl 5-phosphate + NADPH + H(+)
- ProC, Pyrroline-5-carboxylate reductase (COG0345; EC 1.5.1.2): OJF2_RS18145 (WP_148595005.1, 277 aa), OJF2_RS34865 (WP_148597956.1, 294 aa)
  (1) L-proline + NAD(+) = (S)-1-pyrroline-5-carboxylate + NADH + 2 H(+). (2) L-proline + NADP(+) = (S)-1-pyrroline-5-carboxylate + NADPH + 2 H(+)
Not found in this genome: OCDMu (COG2423)
